Organism: Pedobacter cryoconitis. Proteins placed by automatic annotation (unreviewed entries).

Member: phosphatidylglycerol--prolipoprotein diacylglyceryl transferase (EC 2.5.1.145). Genes: lgt (AY601_3517, A0A127VG81)
  L-cysteinyl-[prolipoprotein] + a 1,2-diacyl-sn-glycero-3-phospho-(1'-sn-glycerol) = an S-1,2-diacyl-sn-glyceryl-L-cysteinyl-[prolipoprotein] + sn-glycerol 1-phosphate + H(+) [RHEA:56712]

Pathway: lipoprotein biosynthesis (diacylglyceryl transfer) (protein modification) in Pedobacter cryoconitis.
